Organism: Crotalus adamanteus. Proteins placed by automatic annotation (unreviewed entries).

Member: 7-dehydrocholesterol reductase (EC 1.3.1.21). Genes: J3SC29, A0A0F7ZCA5
  cholesterol + NADP(+) = 7-dehydrocholesterol + NADPH + H(+) [RHEA:23984]
  7-dehydrodesmosterol + NADPH + H(+) = desmosterol + NADP(+) [RHEA:46740]
Member: Delta(14)-sterol reductase (EC 1.3.1.70). Genes: J3RZU4
  5alpha-cholest-8,14-dien-3beta-ol + NADPH + H(+) = 5alpha-cholest-8-en-3beta-ol + NADP(+) [RHEA:46456]
  4,4-dimethyl-5alpha-cholesta-8,24-dien-3beta-ol + NADP(+) = 4,4-dimethyl-5alpha-cholesta-8,14,24-trien-3beta-ol + NADPH + H(+) [RHEA:18561]
  4,4-dimethyl-8,14-cholestadien-3beta-ol + NADPH + H(+) = 4,4-dimethyl-5alpha-cholest-8-en-3beta-ol + NADP(+) [RHEA:46812]

Pathway: cholesterol biosynthesis (steroid biosynthesis) in Crotalus adamanteus.
